Fluorobenzoate degradation - Segniliparus rotundus
KEGG pathway srt00364
Organism: Segniliparus rotundus (Prokaryotes > Bacteria > Actinomycetota > Segniliparus)
Derived from the reference map by orthology, which does not show that the pathway is active here.
Class: Metabolism > Xenobiotics biodegradation and metabolism

## Reactions
- 5-Fluoromuconolactone => 2-Maleylacetate. 5-Fluoromuconolactone + H2O <=> 2-Maleylacetate + Hydrofluoric acid (R08120, EC 3.1.1.45). Catalysed by carboxymethylenebutenolidase: Srot_1013.
- 4-Fluoromuconolactone => 2-Maleylacetate. 4-Fluoromuconolactone + H2O <=> 2-Maleylacetate + Hydrofluoric acid (R08121, EC 3.1.1.45). Catalysed by carboxymethylenebutenolidase: Srot_1013.
